Lipid metabolism > phytosterol biosynthesis > phytosterol homeostasis
Asparagus officinalis, MapMan bin assignment (PLAZA 5.0)

Identifier: 5.5.5
Parent bin: Lipid metabolism > phytosterol biosynthesis
Child terms with annotated genes: Lipid metabolism > phytosterol biosynthesis > phytosterol homeostasis > regulatory protein (HISE1) (3)

Lipid metabolism > phytosterol biosynthesis > phytosterol homeostasis > regulatory protein (HISE1) (3):
- evm.TU.AsparagusV1_01.482.V1.1
- evm.TU.AsparagusV1_06.87.V1.1
- evm.TU.AsparagusV1_07.495.V1.1
